Pathway: Ubiquinone and other terpenoid-quinone biosynthesis - Pyxicephalus adspersus (African bullfrog)
KEGG pathway pads00130
Organism: Pyxicephalus adspersus (African bullfrog) (Eukaryotes > Animals > Amphibians > Anura)
The steps and any description are KEGG's general ones. This genome's genes are matched to them by orthology.
Only part of this genome's gene assignments is listed here.
Class: Metabolism > Metabolism of cofactors and vitamins

[Ubiquinone biosynthesis, eukaryotes, 4-hydroxybenzoate + polyprenyl-PP => ubiquinone (module M00128, complete in this genome)]
1) 4-Hydroxybenzoate + all-trans-Polyprenyl diphosphate => 4-Hydroxy-3-polyprenylbenzoate. all-trans-Polyprenyl diphosphate + 4-Hydroxybenzoate <=> 4-Hydroxy-3-polyprenylbenzoate + Diphosphate (R05000, EC 2.5.1.39). Catalysed by 4-hydroxybenzoate polyprenyltransferase: COQ2 (140321588).
2) 4-Hydroxy-3-polyprenylbenzoate => 3,4-Dihydroxy-5-polyprenylbenzoate. Reaction R08770.
3) 3,4-Dihydroxy-5-polyprenylbenzoate => 3-Methoxy-4-hydroxy-5-polyprenylbenzoate. 3,4-Dihydroxy-5-polyprenylbenzoate + S-Adenosyl-L-methionine <=> 3-Methoxy-4-hydroxy-5-polyprenylbenzoate + S-Adenosyl-L-homocysteine (R08771, EC 2.1.1.114). Catalysed by polyprenyldihydroxybenzoate methyltransferase / 3-demethylubiquinol 3-O-methyltransferase: COQ3 (140328814).
4) 3-Methoxy-4-hydroxy-5-polyprenylbenzoate => 2-Polyprenyl-6-methoxyphenol. 3-Methoxy-4-hydroxy-5-polyprenylbenzoate <=> 2-Polyprenyl-6-methoxyphenol + CO2 (R08772, EC 4.1.1.130). Catalysed by 4-hydroxy-3-methoxy-5-polyprenylbenzoate decarboxylase: COQ4 (140344594).
5) 2-Polyprenyl-6-methoxyphenol => 2-Methoxy-6-all-trans-polyprenyl-1,4-benzoquinol. Reaction R13426.
6) 2-Methoxy-6-all-trans-polyprenyl-1,4-benzoquinol => 5-Methoxy-2-methyl-3-(all-trans-polyprenyl)benzene-1,4-diol. S-Adenosyl-L-methionine + 2-Methoxy-6-all-trans-polyprenyl-1,4-benzoquinol <=> S-Adenosyl-L-homocysteine + 5-Methoxy-2-methyl-3-(all-trans-polyprenyl)benzene-1,4-diol (R09737, EC 2.1.1.201). Catalysed by 2-methoxy-6-polyprenyl-1,4-benzoquinol methylase: COQ5 (140333671).
7) 5-Methoxy-2-methyl-3-(all-trans-polyprenyl)benzene-1,4-diol <=> 2-Polyprenyl-3-methyl-6-methoxy-1,4-benzoquinone. Reaction R13456.
8) 2-Polyprenyl-3-methyl-6-methoxy-1,4-benzoquinone => 2-Polyprenyl-3-methyl-5-hydroxy-6-methoxy-1,4-benzoquinone. 2-Polyprenyl-3-methyl-6-methoxy-1,4-benzoquinone + NADH + Oxygen <=> 2-Polyprenyl-3-methyl-5-hydroxy-6-methoxy-1,4-benzoquinone + NAD+ + H2O (R13408, EC 1.14.13.253). Catalysed by 3-demethoxyubiquinone 3-hydroxylase (NADH): COQ7 (140335943).
9) 2-Polyprenyl-3-methyl-5-hydroxy-6-methoxy-1,4-benzoquinone <=> Ubiquinone. 2-Polyprenyl-3-methyl-5-hydroxy-6-methoxy-1,4-benzoquinone + S-Adenosyl-L-methionine <=> Ubiquinone + S-Adenosyl-L-homocysteine (R08781, EC 2.1.1.64). Catalysed by polyprenyldihydroxybenzoate methyltransferase / 3-demethylubiquinol 3-O-methyltransferase: COQ3.

[Further reactions]
  Phylloquinol => Vitamin K1 epoxide. Gla protein + Vitamin K1 epoxide + H2O <=> Gla protein precursor + Phylloquinol + CO2 + Oxygen (R05144, EC 4.1.1.90). Catalysed by vitamin K-dependent gamma-carboxylase: GGCX (140322597).
  Vitamin K1 epoxide => Phylloquinone. Phylloquinone + Oxidized dithiothreitol + H2O <=> Vitamin K1 epoxide + Dithiothreitol (R03511, EC 1.17.4.4). Catalysed by vitamin-K-epoxide reductase (warfarin-sensitive): VKORC1L1 (140334050), 140334864.
  Menaquinol => 2,3-Epoxymenaquinone. 2,3-Epoxymenaquinone + Gla protein + H2O <=> Menaquinol + Gla protein precursor + CO2 + Oxygen (R09991, EC 4.1.1.90). Catalysed by vitamin K-dependent gamma-carboxylase: GGCX.
  2,3-Epoxymenaquinone => Menaquinone. 2,3-Epoxymenaquinone + Dithiothreitol <=> Menaquinone + Oxidized dithiothreitol + H2O (R09992, EC 1.17.4.4). Catalysed by vitamin-K-epoxide reductase (warfarin-sensitive): VKORC1L1, 140334864.
  L-Tyrosine => 3-(4-Hydroxyphenyl)pyruvate. L-Tyrosine + 2-Oxoglutarate <=> 3-(4-Hydroxyphenyl)pyruvate + L-Glutamate (R00734, EC 2.6.1.5). Catalysed by tyrosine aminotransferase: TAT (140338342).
  2-Hexaprenyl-3-methyl-5-hydroxy-6-methoxy-1,4-benzoquinone => Ubiquinone. 2-Hexaprenyl-3-methyl-5-hydroxy-6-methoxy-1,4-benzoquinone + S-Adenosyl-L-methionine <=> Ubiquinone-6 + S-Adenosyl-L-homocysteine (R02175, EC 2.1.1.64). Catalysed by polyprenyldihydroxybenzoate methyltransferase / 3-demethylubiquinol 3-O-methyltransferase: COQ3.
  S-Adenosyl-L-methionine + 3-Demethylubiquinone-9 <=> S-Adenosyl-L-homocysteine + Ubiquinone-9 (R07235, EC 2.1.1.64). Catalysed by polyprenyldihydroxybenzoate methyltransferase / 3-demethylubiquinol 3-O-methyltransferase: COQ3.
  2-Polyprenyl-6-methoxy-1,4-benzoquinone + S-Adenosyl-L-methionine <=> 2-Polyprenyl-3-methyl-6-methoxy-1,4-benzoquinone + S-Adenosyl-L-homocysteine (R08774). Catalysed by 2-methoxy-6-polyprenyl-1,4-benzoquinol methylase: COQ5.

[Modules complete in this genome]
  Ubiquinone biosynthesis, eukaryotes, 4-hydroxybenzoate + polyprenyl-PP => ubiquinone (M00128)
